MapMan bin: Phytohormone action > gibberellin > perception and signal transduction > signal transducer (DELLA)
Species: Capsicum annuum
Database: MapMan bin assignment (PLAZA 5.0)
Identifier: 11.6.2.2
Parent bin: Phytohormone action > gibberellin > perception and signal transduction

Genes assigned to this bin (3):
- CAN.G790.73
- CAN.G473.127
- CAN.G222.4
